One subsystem of EMBL GEMs Caballeronia glebae, a genome-scale metabolic model of Caballeronia glebae: 17 reactions and 20 genes.
The model file names no subsystems; reactions are grouped by the subsystem or pathway that their identifiers have in BiGG, VMH, KEGG or MetaCyc, so a group may be only a fragment of its pathway.

1. Allantoate amidinohydrolase  reversible, EC 3.5.3.4
   Allantoate + H2O <-> (-)-Ureidoglycolate + Urea  (cytosol)
   Genes: WP_086971254.1

2. Phosphoribosylpyrophosphate synthetase, EC 2.7.6.1
   ATP + Alpha-D-Ribose 5-phosphate <-> AMP + H+ + 5-Phospho-alpha-D-ribose 1-diphosphate  (cytosol)
   Genes: WP_086972161.1

3. ATP phosphoribosyltransferase, EC 2.4.2.17
   ATP + 5-Phospho-alpha-D-ribose 1-diphosphate -> Diphosphate + 1-(5-Phosphoribosyl)-ATP  (cytosol)
   Genes: WP_086969380.1

4. Phosphoribosyl-ATP pyrophosphatase, EC 3.6.1.31
   H2O + 1-(5-Phosphoribosyl)-ATP -> H+ + Diphosphate + 1-(5-Phosphoribosyl)-AMP  (cytosol)
   Genes: WP_086969396.1

5. Phosphoribosyl-AMP cyclohydrolase, EC 3.5.4.19
   H2O + 1-(5-Phosphoribosyl)-AMP -> 1-(5-Phosphoribosyl)-5-[(5-phosphoribosylamino)methylideneamino]imidazole-4-carboxamide  (cytosol)
   Genes: WP_086969394.1

6. 1-(5-phosphoribosyl)-5-[(5-phosphoribosylamino)methylideneamino)imidazole-4-carboxamide isomerase, EC 5.3.1.16
   1-(5-Phosphoribosyl)-5-[(5-phosphoribosylamino)methylideneamino]imidazole-4-carboxamide <-> 5-[(5-phospho-1-deoxyribulos-1-ylamino)methylideneamino]-1-(5-phosphoribosyl)imidazole-4-carboxamide  (cytosol)
   Genes: WP_086969391.1

7. Imidazole-glycerol-3-phosphate synthase, EC 4.1.3.-
   L-Glutamine + 5-[(5-phospho-1-deoxyribulos-1-ylamino)methylideneamino]-1-(5-phosphoribosyl)imidazole-4-carboxamide -> 5-Amino-1-(5-Phospho-D-ribosyl)imidazole-4-carboxamide + D-erythro-1-(Imidazol-4-yl)glycerol 3-phosphate + L-Glutamate + H+  (cytosol)
   Genes: WP_086969389.1 and WP_086969393.1

8. Imidazoleglycerol-phosphate dehydratase, EC 4.2.1.19
   D-erythro-1-(Imidazol-4-yl)glycerol 3-phosphate -> H2O + 3-(Imidazol-4-yl)-2-oxopropyl phosphate  (cytosol)
   Genes: WP_086969386.1

9. Histidinol-phosphate transaminase, EC 2.6.1.9
   L-Glutamate + 3-(Imidazol-4-yl)-2-oxopropyl phosphate -> 2-Oxoglutarate + L-Histidinol phosphate  (cytosol)
   Genes: WP_086967802.1 or WP_086972159.1

10. Histidinol-phosphatase, EC 3.1.3.15
   H2O + L-Histidinol phosphate -> L-Histidinol + Phosphate  (cytosol)
   Genes: WP_086965427.1

11. Histidinol dehydrogenase, EC 1.1.1.23
   H2O + L-Histidinol + 2 NAD+ -> 3 H+ + L-Histidine + 2 NADH  (cytosol)
   Genes: WP_086969382.1 or WP_086972642.1

12. Histidase r, EC 4.3.1.3
   L-Histidine -> Ammonium + Urocanate  (cytosol)
   Genes: WP_086964876.1 or WP_086971633.1

13. Urocanase, EC 4.2.1.49
   H2O + Urocanate -> 4-Imidazolone-5-propanoate  (cytosol)
   Genes: WP_086964840.1

14. Imidazolonepropionase, EC 3.5.2.7
   H2O + 4-Imidazolone-5-propanoate -> H+ + N-Formimidoyl-L-glutamate  (cytosol)
   Genes: WP_086964842.1

15. Formimidoylglutamase, EC 3.5.3.8
   H+ + H2O + N-Formimidoyl-L-glutamate -> L-Glutamate + Formamide  (cytosol)

16. FORGLUIH, EC 3.5.3.13
   2 H+ + H2O + N-Formimidoyl-L-glutamate -> Ammonia + N-Formyl-L-glutamate  (cytosol)
   Genes: WP_086964881.1

17. N-Formyl-L-glutamate amidohydrolase, EC 3.5.1.68
   H2O + N-Formyl-L-glutamate -> Formate + L-Glutamate + 2 H+  (cytosol)
   Genes: WP_086964883.1

Subsystem: Histidine metabolism